LPS O-antigen biosynthesis in Nitrincola lacisaponensis

Class: Bacterial outer membrane biogenesis. Proteins placed by automatic annotation (unreviewed entries).

Member: dTDP-4-dehydrorhamnose reductase (EC 1.1.1.133). Genes: ADINL_2365 (A0A063Y385), ADINL_0872 (A0A063Y552), ADINL_0229 (A0A063Y8U1)
  dTDP-beta-L-rhamnose + NADP(+) = dTDP-4-dehydro-beta-L-rhamnose + NADPH + H(+) [RHEA:21796]
